# DNA damage response > nonhomologous end-joining (NHEJ) repair

Organism: Beta vulgaris subsp. vulgaris
Source: MapMan bin assignment (MapMan store resource 534)

DNA damage response > nonhomologous end-joining (NHEJ) repair > Ku70-Ku80 helicase complex (3):
- bv6_136150_qryc
- bv1_019280_txcr
- bv_024810_utio

DNA damage response > nonhomologous end-joining (NHEJ) repair > KU-helicase-associated DNA exonuclease (WEX) (1):
bv3_065530_dcke

DNA damage response > nonhomologous end-joining (NHEJ) repair > LIG4-XRCC4 ligase complex (2):
bv3_056640_kgwj, bv4_073480_cyaq

DNA damage response > nonhomologous end-joining (NHEJ) repair > protein ADP-ribosyltransferase (PARP3) (1):
bv7_176240_cpqe

DNA damage response > nonhomologous end-joining (NHEJ) repair > DNA ligase (LIG6) (1):
- bv2_027400_oxrc

Identifier: 14.4
Parent bin: DNA damage response
Child terms with annotated genes: DNA damage response > nonhomologous end-joining (NHEJ) repair > Ku70-Ku80 helicase complex (3); DNA damage response > nonhomologous end-joining (NHEJ) repair > KU-helicase-associated DNA exonuclease (WEX) (1); DNA damage response > nonhomologous end-joining (NHEJ) repair > LIG4-XRCC4 ligase complex (2); DNA damage response > nonhomologous end-joining (NHEJ) repair > protein ADP-ribosyltransferase (PARP3) (1); DNA damage response > nonhomologous end-joining (NHEJ) repair > DNA ligase (LIG6) (1)
